Alanine and Aspartate Metabolism in Bacillus marisflavi JCM 11544
Subsystem of EMBL GEMs Bacillus marisflavi JCM 11544, a genome-scale metabolic model of Bacillus marisflavi JCM 11544. It holds 7 reactions and 9 genes.
The model file names no subsystems; reactions are grouped by the subsystem or pathway that their identifiers have in BiGG, VMH, KEGG or MetaCyc, so a group may be only a fragment of its pathway.

1. Alanine racemase, EC 5.1.1.1
   L-Alanine <=> D-Alanine  (cytosol)
   Genes: WP_053427973.1

2. L-alanine transaminase, EC 2.6.1.2
   2-Oxoglutarate + L-Alanine <=> L-Glutamate + Pyruvate  (cytosol)
   Genes: WP_053428306.1 or WP_053429341.1

3. Aspartate transaminase, EC 2.6.1.1
   2-Oxoglutarate + L-Aspartate <=> L-Glutamate + Oxaloacetate  (cytosol)
   Genes: WP_053426761.1

4. E L-alanine-alpha-keto acid aminotransferase, EC 2.6.1.12
   L-Alanine + Oxaloacetate <=> L-Aspartate + Pyruvate  (cytosol)
   Genes: WP_053427159.1

5. Asparagine synthase (glutamine-hydrolysing), EC 6.3.5.4
   L-Aspartate + ATP + L-Glutamine + H2O => AMP + L-Asparagine + L-Glutamate + H+ + Diphosphate  (cytosol)
   Genes: WP_053427577.1 or WP_053429351.1

6. L-asparaginase, EC 3.5.1.38
   L-Asparagine + H2O => L-Aspartate + Ammonium  (cytosol)
   Genes: WP_053426717.1

7. L-aspartate oxidase, EC 1.4.3.2
   L-Aspartate + H2O + O2 => Hydrogen peroxide + Ammonium + Oxaloacetate  (cytosol)
   Genes: WP_053426448.1